Valine, leucine and isoleucine degradation in Alicyclobacillus mali NBRC 102425
Subsystem of EMBL GEMs Alicyclobacillus mali NBRC 102425, a genome-scale metabolic model of Alicyclobacillus mali NBRC 102425. It holds 4 reactions and 5 genes.
The model file names no subsystems; reactions are grouped by the subsystem or pathway that their identifiers have in BiGG, VMH, KEGG or MetaCyc, so a group may be only a fragment of its pathway.

reaction | equation | compartment | EC | gene rule | PMID
3-hydroxyacyl-CoA dehydratase (3-hydroxyisobutyryl-CoA) (mitochondria) | H2O + 2-Methylprop-2-enoyl-CoA → (S)-3-Hydroxyisobutyryl-CoA | cytosol | 4.2.1.17 | - | -
2 Methylprop 2 enoyl CoA  2 Methylbut 2 enoyl CoA | H2O + Trans-2-Methylbut-2-enoyl-CoA ⇌ (S)-3-Hydroxy-2-methylbutyryl-CoA | cytosol | 4.2.1.17 | WP_067846042.1 or WP_067850047.1 | -
3 hydroxyacyl CoA dehydrogenase  2 Methylacetoacetyl CoA | NAD+ + (S)-3-Hydroxy-2-methylbutyryl-CoA ⇌ H+ + NADH + 2-Methyl-3-acetoacetyl-CoA | cytosol | 1.1.1.35 | WP_067851336.1 | -
2-Methylacetyl-CoA thiolase | CoA + 2-Methyl-3-acetoacetyl-CoA → Acetyl-CoA + Propanoyl-CoA | cytosol | 2.3.1.9 | WP_067846026.1 or WP_067851337.1 | -

Genes: WP_067846042.1, WP_067850047.1, WP_067851336.1, WP_067846026.1, WP_067851337.1